Carbon fixation in photosynthetic organisms - Paenibacillus macerans
KEGG pathway pmae00710
Organism: Paenibacillus macerans (Prokaryotes > Bacteria > Bacilli > Paenibacillus)
Genes are placed on KEGG's reference pathway by orthology. The organism may not use every step.
Only part of this genome's gene assignments is listed here.
Class: Metabolism > Energy metabolism

CAM (Crassulacean acid metabolism), dark (module M00168, complete in this genome)
1. Phosphoenolpyruvate + CO2 => Oxaloacetate. Orthophosphate + Oxaloacetate <=> H2O + Phosphoenolpyruvate + CO2 (R00345, EC 4.1.1.31). Catalysed by phosphoenolpyruvate carboxylase: ppc (LMZ02_00955).
2. Oxaloacetate => (S)-Malate. (S)-Malate + NAD+ <=> Oxaloacetate + NADH + H+ (R00342, EC 1.1.1.37). Catalysed by malate dehydrogenase: mdh (LMZ02_15165).

Reductive pentose phosphate cycle (Calvin cycle) (module M00165, partly present)
1. CO2 + D-Ribulose 1,5-bisphosphate => 3-Phospho-D-glycerate. Reaction R00024.
2. 3-Phospho-D-glycerate => 3-Phospho-D-glyceroyl phosphate. ATP + 3-Phospho-D-glycerate <=> ADP + 3-Phospho-D-glyceroyl phosphate (R01512, EC 2.7.2.3). Catalysed by phosphoglycerate kinase: LMZ02_06685.
3. 3-Phospho-D-glyceroyl phosphate => D-Glyceraldehyde 3-phosphate. D-Glyceraldehyde 3-phosphate + Orthophosphate + NAD+ <=> 3-Phospho-D-glyceroyl phosphate + NADH + H+ (R01061, EC 1.2.1.12). Catalysed by glyceraldehyde 3-phosphate dehydrogenase (phosphorylating): gap (LMZ02_06680).
4. D-Glyceraldehyde 3-phosphate <=> Glycerone phosphate (R01015, EC 5.3.1.1). Catalysed by triosephosphate isomerase (TIM): tpiA (LMZ02_06690).
5. D-Glyceraldehyde 3-phosphate + Glycerone phosphate => D-Fructose 1,6-bisphosphate. D-Fructose 1,6-bisphosphate <=> Glycerone phosphate + D-Glyceraldehyde 3-phosphate (R01068, EC 4.1.2.13). Catalysed by fructose-bisphosphate aldolase, class II: LMZ02_06145, LMZ02_30345.
6. D-Fructose 1,6-bisphosphate => D-Fructose 6-phosphate. D-Fructose 1,6-bisphosphate + H2O <=> D-Fructose 6-phosphate + Orthophosphate (R00762, EC 3.1.3.11). Catalysed by fructose-1,6-bisphosphatase II: glpX (LMZ02_14810), glpX (LMZ02_18145).
7. D-Fructose 6-phosphate + D-Glyceraldehyde 3-phosphate <=> D-Erythrose 4-phosphate + D-Xylulose 5-phosphate (R01067, EC 2.2.1.1). Catalysed by transketolase: LMZ02_17805, LMZ02_17810.
8. D-Erythrose 4-phosphate + Glycerone phosphate => Sedoheptulose 1,7-bisphosphate. Sedoheptulose 1,7-bisphosphate <=> Glycerone phosphate + D-Erythrose 4-phosphate (R01829, EC 4.1.2.13). Catalysed by fructose-bisphosphate aldolase, class II: LMZ02_06145, LMZ02_30345.
9. From the product of step 7: D-Erythrose 4-phosphate + D-Fructose 6-phosphate => Sedoheptulose 7-phosphate + D-Glyceraldehyde 3-phosphate. Sedoheptulose 7-phosphate + D-Glyceraldehyde 3-phosphate <=> D-Erythrose 4-phosphate + D-Fructose 6-phosphate (R08575, EC 2.2.1.2). Catalysed by transaldolase: fsa (LMZ02_13680).
10. From the product of step 8: Sedoheptulose 1,7-bisphosphate => Sedoheptulose 7-phosphate. Reaction R01845.
11. Sedoheptulose 7-phosphate + D-Glyceraldehyde 3-phosphate <=> D-Ribose 5-phosphate + D-Xylulose 5-phosphate (R01641, EC 2.2.1.1). Catalysed by transketolase: LMZ02_17805, LMZ02_17810.
12. D-Ribose 5-phosphate <=> D-Ribulose 5-phosphate (R01056, EC 5.3.1.6). Catalysed by ribose 5-phosphate isomerase A: rpiA (LMZ02_23900).
13. From the product of step 11: D-Xylulose 5-phosphate => D-Ribulose 5-phosphate. D-Ribulose 5-phosphate <=> D-Xylulose 5-phosphate (R01529, EC 5.1.3.1). Catalysed by ribulose-phosphate 3-epimerase: rpe (LMZ02_25630).
14. D-Ribulose 5-phosphate => D-Ribulose 1,5-bisphosphate. Reaction R01523.

Modules complete in this genome
* CAM (Crassulacean acid metabolism), dark (M00168)
